Ethanolamine degradation in Methylobacterium oryzihabitans

Class: Amine and polyamine degradation. Proteins placed by automatic annotation (unreviewed entries).

Member: ethanolamine ammonia-lyase (EC 4.3.1.7). Genes: eutB (EOE48_12320, A0A3S2VQ69), eutC (EOE48_12315, A0A437P7A3)
  ethanolamine = acetaldehyde + NH4(+) [RHEA:15313]
